Alternate Carbon Metabolism in Roseovarius nanhaiticus DSM 29590
Subsystem of EMBL GEMs Roseovarius nanhaiticus DSM 29590, a genome-scale metabolic model of Roseovarius nanhaiticus DSM 29590. It holds 60 reactions and 51 genes.
The model file names no subsystems; reactions are grouped by the subsystem or pathway that their identifiers have in BiGG, VMH, KEGG or MetaCyc, so a group may be only a fragment of its pathway.

reaction | equation | compartment | EC | gene rule | PMID
2-dehydro-D-gluconate reductase (NADPH) | H+ + NADPH + 2-Dehydro-D-gluconate → D-Gluconate + NADP+ | cytosol | 1.1.1.215 | WP_076534603.1 | -
5-dehydro-D-gluconate reductase | 5-Dehydro-D-gluconate + H+ + NADPH ⇌ D-Gluconate + NADP+ | cytosol | 1.1.1.69 | WP_083686947.1 | -
Arabinose-5-phosphate isomerase | D-Ribulose 5-phosphate ⇌ D-Arabinose 5-phosphate | cytosol | 5.3.1.13 | WP_076535499.1 | -
N-Acetylneuraminate lyase | N-Acetylneuraminate → N-Acetyl-D-mannosamine + Pyruvate | cytosol | 4.1.3.3 | WP_076533144.1 | -
Methylisocitrate lyase | Methylisocitrate ⇌ Pyruvate + Succinate | cytosol | 4.1.3.30 | - | -
Alcohol dehydrogenase (glycerol) | D-Glyceraldehyde + H+ + NADH ⇌ Glycerol + NAD+ | cytosol | 1.1.1.72 | WP_076530572.1 or WP_076531692.1 | -
Glycerol kinase | ATP + Glycerol → ADP + Glycerol 3-phosphate + H+ | cytosol | 2.7.1.30 | WP_076535433.1 | -
Glycerol-3-phosphate dehydrogenase (NADP) | Glycerol 3-phosphate + NADP+ ⇌ Dihydroxyacetone phosphate + H+ + NADPH | cytosol | 1.1.1.94 | WP_076531329.1 | -
Alcohol dehydrogenase (butanol) | NAD+ + Butanol ⇌ Butanal + H+ + NADH | cytosol | 1.1.1, 1.1.1.- | WP_076530572.1 | -
Aldehyde dehydrogenase (butanal, NAD) | Butanal + H2O + NAD+ → Butyrate (n-C4:0) + 2 H+ + NADH | cytosol | - | WP_076534792.1 | -
Aldehyde dehydrogenase (phenylacetaldehyde, NAD) | H2O + NAD+ + Phenylacetaldehyde ⇌ 2 H+ + NADH + Phenylacetic acid | cytosol | 1.2.1.5 | WP_076533850.1 or WP_076534792.1 | -
Aldehyde dehydrogenase (acetaldehyde, NAD) | Acetaldehyde + H2O + NAD+ → Acetate + 2 H+ + NADH | cytosol | 1.2.1.5 | WP_076531782.1 or WP_076532548.1 or WP_076534178.1 or WP_076534792.1 or WP_076535360.1 | -
Allantoate amidohydrolase | Allantoate + 2 H+ + 2 H2O → CO2 + 2 Ammonium + (-)-Ureidoglycolate | cytosol | 3.5.3.9 | - | -
L-fucose isomerase | D Arabinose ⇌ D-Ribulose | cytosol | 5.3.1.3 | WP_076533259.1 | -
Arginine deiminase | L-Arginine + H2O → L-Citrulline + Ammonium | cytosol | 3.5.3.6 | WP_076531967.1 | -
3,5-cyclic-nucleotide phosphodiesterase | H2O + Cyclic diguanosine monophosphate → H+ + 5-Phosphoguanylyl(3->5)guanosine | cytosol | - | WP_076530179.1 or WP_076530295.1 or WP_076530986.1 or WP_076531723.1 or WP_076535169.1 | -
2,4-dihydroxyhept-2-ene-1,7-dioic acid aldolase | 2,4-Dihydroxyhept-2-enedioate → Pyruvate + Succinic semialdehyde | cytosol | 4.1.2.52 | - | -
D(-)-tartrate dehydratase | D-tartrate → H2O + Oxaloacetate | cytosol | 4.2.1.81 | WP_076531873.1 | -
2-methylcitrate synthase | H2O + Oxaloacetate + Propanoyl-CoA → 2-Methylcitrate + CoA + H+ | cytosol | 2.3.3.5 | - | -
2-methylcitrate dehydratase | 2-Methylcitrate → Cis-2-Methylaconitate + H2O | cytosol | 4.2.1.79 | - | -
2-methylisocitrate dehydratase | Cis-2-Methylaconitate + H2O ⇌ Methylisocitrate | cytosol | 4.2.1.99 | WP_076531213.1 | -
Galactarate dehydratase | D-Galactarate → 5-Dehydro-4-deoxy-D-glucarate + H2O | cytosol | 4.2.1.42 | - | -
5-dehydro-4-deoxyglucarate aldolase | 5-Dehydro-4-deoxy-D-glucarate → 2-Hydroxy-3-oxopropanoate + Pyruvate | cytosol | 4.1.2.20 | WP_076535569.1 | -
Tartronate semialdehyde reductase | 2-Hydroxy-3-oxopropanoate + H+ + NADH ⇌ (R)-Glycerate + NAD+ | cytosol | 1.1.1.60 | WP_076533034.1 or WP_076533848.1 | -
Hydroxypyruvate reductase (NADH) | H+ + Hydroxypyruvate + NADH → (R)-Glycerate + NAD+ | cytosol | 1.1.1.81 | WP_076531456.1 or WP_076532866.1 or WP_076534603.1 or WP_076534680.1 | -
Hydroxypyruvate reductase (NADPH) | H+ + Hydroxypyruvate + NADPH → (R)-Glycerate + NADP+ | cytosol | 1.1.1.81 | WP_076531456.1 or WP_076534603.1 | -
Ketoinositol reductase | Myo-Inositol + NADP+ ⇌ H+ + NADPH + 2-Inosose | cytosol | - | - | -
Lactaldehyde dehydrogenase | H2O + L-Lactaldehyde + NAD+ → 2 H+ + L-Lactate + NADH | cytosol | 1.2.1.22 | WP_076531692.1 or WP_076532548.1 or WP_076534792.1 | -
Methylmalonyl-CoA mutase | Succinyl-CoA → (S)-Methylmalonyl-CoA | cytosol | - | WP_076534930.1 | -
Methylmalonyl-CoA decarboxylase | H+ + (S)-Methylmalonyl-CoA → CO2 + Propanoyl-CoA | cytosol | 4.1.1.9 | - | -
Pyruvate synthase | 2-Oxobutanoate + CoA + Ferredoxin (oxidized form 4:2) ⇌ CO2 + H+ + Propanoyl-CoA + Ferredoxin (reduced form 4:2) | cytosol | - | - | -
Phosphate acetyltransferase | Phosphate + Propanoyl-CoA → CoA + Propanoyl phosphate | cytosol | 2.3.1.8 | - | -
Propionate kinase | ADP + Propanoyl phosphate ⇌ ATP + Propionate (n-C3:0) | cytosol | 2.7.2.15 | WP_076532055.1 | -
Acetate-CoA ligase (ADP-forming) | ATP + CoA + Propionate (n-C3:0) → ADP + Phosphate + Propanoyl-CoA | cytosol | 6.2.1.13 | WP_076531879.1 | -
Methylmalonyl-CoA epimerase | (R)-Methylmalonyl-CoA ⇌ (S)-Methylmalonyl-CoA | cytosol | 5.1.99.1 | WP_076532360.1 | -
Methylmalonyl-CoA mutase | Succinyl-CoA → (R)-Methylmalonyl-CoA | cytosol | 5.4.99.2 | WP_076534930.1 | -
Ring 1,2-phenylacetyl-CoA epoxidase (NADPH) | H+ + NADPH + O2 + Phenylacetyl-CoA → H2O + NADP+ + Ring 1,2-epoxyphenylacetyl-CoA | cytosol | - | - | -
Ring 1,2-epoxyphenylacetyl-CoA isomerase (oxepin-CoA forming) | Ring 1,2-epoxyphenylacetyl-CoA ⇌ 2-oxepin-2(3H)-ylideneacetyl-CoA | cytosol | - | WP_076533574.1 | -
Oxepin-CoA hydrolase/ 3-oxo-5,6-dehydrosuberyl-CoA semialdehyde dehydrogenase (NADP+) | 2-oxepin-2(3H)-ylideneacetyl-CoA + 2 H2O + NADP+ → 3-oxo-5,6-dehydrosuberyl-CoA + 2 H+ + NADPH | cytosol | - | WP_076534305.1 | -
3-oxo-5,6-dehydrosuberyl-CoA thiolase | 3-oxo-5,6-dehydrosuberyl-CoA + CoA → 2,3-dehydroadipyl-CoA + Acetyl-CoA | cytosol | 2.3.1.223 | WP_076530416.1 and WP_076533574.1 | -
2,3-dehydroadipyl-CoA hydratase | 2,3-dehydroadipyl-CoA + H2O ⇌ (3S)-3-Hydroxyadipyl-CoA | cytosol | 4.2.1.17 | WP_076530414.1 or WP_076535175.1 | -
3-hydroxyadipyl-CoA dehydrogenase (NAD+) | (3S)-3-Hydroxyadipyl-CoA + NAD+ ⇌ H+ + NADH + 3-Oxoadipyl-CoA | cytosol | 1.1.1.35 | - | -
Phosphoglycolate phosphatase | 2-Phosphoglycolate + H2O → Glycolate + Phosphate | cytosol | 3.1.3.18 | WP_076534959.1 | -
Glycolate oxidase | Glycolate + Ubiquinone-8 → Glyoxylate + Ubiquinol-8 | cytosol | - | (WP_076534070.1 and WP_076534749.1) or (WP_076534068.1 and WP_076534070.1 and WP_076534749.1) | -
Glycolate oxidase | Glycolate + Menaquinone 8 → Glyoxylate + Menaquinol 8 | cytosol | - | (WP_076534070.1 and WP_076534749.1) or (WP_076534068.1 and WP_076534070.1 and WP_076534749.1) | -
Glycolate oxidase | 2-Demethylmenaquinone 8 + Glycolate → 2-Demethylmenaquinol 8 + Glyoxylate | cytosol | - | (WP_076534070.1 and WP_076534749.1) or (WP_076534068.1 and WP_076534070.1 and WP_076534749.1) | -
Phosphoglucomutase | D-Glucose 1-phosphate ⇌ D-Glucose 6-phosphate | cytosol | 5.4.2.5 | WP_076530612.1 or WP_076533396.1 | -
Phosphomannomutase | D-Mannose 1-phosphate ⇌ D-Mannose 6-phosphate | cytosol | 5.4.2.8 | WP_076533396.1 | -
Phosphopentomutase | Alpha-D-Ribose 1-phosphate ⇌ Alpha-D-Ribose 5-phosphate | cytosol | 5.4.2, 5.4.2.2, 5.4.2.7 | WP_076533396.1 | -
Trehalose-phosphatase | H2O + Alpha,alpha'-Trehalose 6-phosphate → Phosphate + Trehalose | cytosol | 3.1.3.12 | WP_076532055.1 | -
Alpha,alpha-trehalase | H2O + Trehalose → 2 D-Glucose | cytosol | 3.2.1.28 | - | -
Xylose isomerase | D-Glucose ⇌ D-Fructose | cytosol | 5.3.1.5 | - | -
Hexokinase (D-fructose:ATP) | ATP + D-Fructose → ADP + D-Fructose 6-phosphate + H+ | cytosol | 2.7.1.4 | WP_076535341.1 | -
UDPglucose 4-epimerase | UDPglucose ⇌ UDPgalactose | cytosol | 5.1.3.2 | WP_076529941.1 or WP_076530560.1 | -
Formyl-CoA Transferase | Formyl-CoA + Oxalate ⇌ Formate + Oxalyl-CoA | cytosol | 2.8.3.16 | WP_076530701.1 | -
Oxalyl-CoA decarboxylase | H+ + Oxalyl-CoA → CO2 + Formyl-CoA | cytosol | 4.1.1.8 | - | -
Gamma-glutamyl-gamma aminobutyric acid dehydrogenase | Gamma-glutamyl-gamma-butyraldehyde + H2O + NADP+ ⇌ Gamma-glutamyl-gamma aminobutyric acid + 2 H+ + NADPH | cytosol | 1.2.1.- | WP_076532548.1 | -
Gamma-glutamyl-gamma-aminobutyric acid hydrolase | Gamma-glutamyl-gamma aminobutyric acid + H2O → 4-Aminobutanoate + L-Glutamate | cytosol | 3.5.1.94 | WP_083687012.1 | -
Gamma glutamyl putrescine synthase | ATP + L-Glutamate + Putrescine → ADP + Gamma-glutamyl-putrescine + H+ + Phosphate | cytosol | 6.3.1.11 | WP_076531157.1 | -
Gamma glutamyl putrescine oxidase | Gamma-glutamyl-putrescine + H2O + O2 → Gamma-glutamyl-gamma-butyraldehyde + Hydrogen peroxide + Ammonium | cytosol | - | WP_076532423.1 | -

Genes: WP_076534603.1, WP_083686947.1, WP_076535499.1, WP_076531879.1, WP_076533144.1, WP_076530572.1, WP_076531692.1, WP_076533850.1, WP_076534792.1, WP_076531782.1, WP_076532548.1, WP_076534178.1, WP_076535360.1, WP_076533259.1, WP_076531967.1, WP_076530179.1, WP_076530295.1, WP_076530986.1, WP_076531723.1, WP_076535169.1, WP_076530414.1, WP_076535175.1, WP_076531873.1, WP_076530701.1, WP_076531329.1, WP_083687012.1, WP_076532423.1, WP_076531157.1, WP_076535569.1, WP_076534070.1, WP_076534749.1, WP_076534068.1, WP_076535433.1, WP_076535341.1, WP_076531456.1, WP_076532866.1, WP_076534680.1, WP_076531213.1, WP_076532360.1, WP_076534930.1, WP_076534305.1, WP_076530416.1, WP_076533574.1, WP_076534959.1, WP_076530612.1, WP_076533396.1, WP_076532055.1, WP_076533034.1, WP_076533848.1, WP_076529941.1, WP_076530560.1